# Carbohydrate metabolism > starch metabolism > biosynthesis > plastidial phosphoglucose isomerase

Organism: Spirodela polyrhiza
Source: MapMan bin assignment (MapMan store resource 545)

Genes assigned to this bin (1):
- spipo4g0014300

Identifier: 3.2.2.1
Parent bin: Carbohydrate metabolism > starch metabolism > biosynthesis
